Organism: Flavimobilis marinus. Proteins placed by automatic annotation (unreviewed entries).

Member: ribonucleoside-diphosphate reductase (EC 1.17.4.1). Genes: SAMN04488035_2423 (A0A1I2HK12), SAMN04488035_2422 (A0A1I2HQ40)
  a 2'-deoxyribonucleoside 5'-diphosphate + [thioredoxin]-disulfide + H2O = a ribonucleoside 5'-diphosphate + [thioredoxin]-dithiol [RHEA:23252]

Pathway: DNA replication (genetic information processing) in Flavimobilis marinus.
